7,8-dihydroneopterin triphosphate biosynthesis in Musca domestica

Class: Cofactor biosynthesis. Proteins placed by automatic annotation (unreviewed entries).

Sub-pathway: 7,8-dihydroneopterin triphosphate from GTP
Step 1 of 1: GTP cyclohydrolase I (EC 3.5.4.16). Genes: T1P848, T1PJZ6, T1PK28
  GTP + H2O = 7,8-dihydroneopterin 3'-triphosphate + formate + H(+) [RHEA:17473]
